# Protein modification > cysteine disulfide formation > mitochondrion

Organism: Zostera marina
Source: MapMan bin assignment (PLAZA 5.0)

Protein modification > cysteine disulfide formation > mitochondrion > sulfhydryl oxidase (ERV1) (1):
- Zosma02g20320

Protein modification > cysteine disulfide formation > mitochondrion > disulfide carrier protein (MIA40) (1):
- Zosma05g23950

Identifier: 18.12.3
Parent bin: Protein modification > cysteine disulfide formation
Child terms with annotated genes: Protein modification > cysteine disulfide formation > mitochondrion > sulfhydryl oxidase (ERV1) (1); Protein modification > cysteine disulfide formation > mitochondrion > disulfide carrier protein (MIA40) (1)
